Pathway: Aminoacyl-tRNA biosynthesis - Shewanella mangrovisoli
KEGG pathway smay00970
Organism: Shewanella mangrovisoli (Prokaryotes > Bacteria > other Gammaproteobacteria > Shewanella)
Projected from a reference pathway through KEGG orthologs, so not all of it need apply to this organism.
Class: Genetic Information Processing > Translation

[Reactions]
  L-Tyrosine => L-Tyrosyl-tRNA(Tyr). ATP + L-Tyrosine + tRNA(Tyr) <=> AMP + Diphosphate + L-Tyrosyl-tRNA(Tyr) (R02918, EC 6.1.1.1). Catalysed by tyrosyl-tRNA synthetase: tyrS (K0H60_15310).
  L-Alanine => L-Alanyl-tRNA. ATP + L-Alanine + tRNA(Ala) <=> AMP + Diphosphate + L-Alanyl-tRNA (R03038, EC 6.1.1.7). Catalysed by alanyl-tRNA synthetase: alaS (K0H60_06005).
  L-Arginine => L-Arginyl-tRNA(Arg). ATP + L-Arginine + tRNA(Arg) <=> AMP + Diphosphate + L-Arginyl-tRNA(Arg) (R03646, EC 6.1.1.19). Catalysed by arginyl-tRNA synthetase: argS (K0H60_18380).
  L-Asparagine => L-Asparaginyl-tRNA(Asn). ATP + L-Asparagine + tRNA(Asn) <=> AMP + Diphosphate + L-Asparaginyl-tRNA(Asn) (R03648, EC 6.1.1.22). Catalysed by asparaginyl-tRNA synthetase: asnS (K0H60_11500).
  L-Cysteine => L-Cysteinyl-tRNA(Cys). ATP + L-Cysteine + tRNA(Cys) <=> AMP + Diphosphate + L-Cysteinyl-tRNA(Cys) (R03650, EC 6.1.1.16). Catalysed by cysteinyl-tRNA synthetase: cysS (K0H60_13450).
  L-Glutamine => Glutaminyl-tRNA. ATP + L-Glutamine + tRNA(Gln) <=> AMP + Diphosphate + Glutaminyl-tRNA (R03652, EC 6.1.1.18). Catalysed by glutaminyl-tRNA synthetase: glnS (K0H60_13475).
  Glycine => Glycyl-tRNA(Gly). ATP + Glycine + tRNA(Gly) <=> AMP + Diphosphate + Glycyl-tRNA(Gly) (R03654, EC 6.1.1.14). Catalysed by glycyl-tRNA synthetase alpha chain: glyQ (K0H60_00285); glycyl-tRNA synthetase beta chain: glyS (K0H60_00280).
  L-Histidine => L-Histidyl-tRNA(His). ATP + L-Histidine + tRNA(His) <=> AMP + Diphosphate + L-Histidyl-tRNA(His) (R03655, EC 6.1.1.21). Catalysed by histidyl-tRNA synthetase: hisS (K0H60_06575).
  L-Isoleucine => L-Isoleucyl-tRNA(Ile). ATP + L-Isoleucine + tRNA(Ile) <=> AMP + Diphosphate + L-Isoleucyl-tRNA(Ile) (R03656, EC 6.1.1.5). Catalysed by isoleucyl-tRNA synthetase: ileS (K0H60_15700).
  L-Leucine => L-Leucyl-tRNA. ATP + L-Leucine + tRNA(Leu) <=> AMP + Diphosphate + L-Leucyl-tRNA (R03657, EC 6.1.1.4). Catalysed by leucyl-tRNA synthetase: leuS (K0H60_05285).
  L-Lysine => L-Lysyl-tRNA. ATP + L-Lysine + tRNA(Lys) <=> AMP + Diphosphate + L-Lysyl-tRNA (R03658, EC 6.1.1.6). Catalysed by lysyl-tRNA synthetase, class II: lysS (K0H60_16530).
  L-Methionine => L-Methionyl-tRNA. ATP + L-Methionine + tRNA(Met) <=> AMP + Diphosphate + L-Methionyl-tRNA (R03659, EC 6.1.1.10). Catalysed by methionyl-tRNA synthetase: metG (K0H60_09125).
  L-Methionyl-tRNA + 10-Formyltetrahydrofolate <=> Tetrahydrofolate + N-Formylmethionyl-tRNA (R03940, EC 2.1.2.9). Catalysed by methionyl-tRNA formyltransferase: fmt (K0H60_00370).
  L-Phenylalanine => L-Phenylalanyl-tRNA(Phe). ATP + L-Phenylalanine + tRNA(Phe) <=> AMP + Diphosphate + L-Phenylalanyl-tRNA(Phe) (R03660, EC 6.1.1.20). Catalysed by phenylalanyl-tRNA synthetase alpha chain: pheS (K0H60_09435); phenylalanyl-tRNA synthetase beta chain: pheT (K0H60_09440).
  L-Proline => L-Prolyl-tRNA(Pro). ATP + L-Proline + tRNA(Pro) <=> AMP + Diphosphate + L-Prolyl-tRNA(Pro) (R03661, EC 6.1.1.15). Catalysed by prolyl-tRNA synthetase: K0H60_07235.
  L-Serine => L-Seryl-tRNA(Ser). ATP + L-Serine + tRNA(Ser) <=> AMP + Diphosphate + L-Seryl-tRNA(Ser) (R03662, EC 6.1.1.11). Catalysed by seryl-tRNA synthetase: serS (K0H60_10370).
  L-Threonine => L-Threonyl-tRNA(Thr). ATP + L-Threonine + tRNA(Thr) <=> AMP + Diphosphate + L-Threonyl-tRNA(Thr) (R03663, EC 6.1.1.3). Catalysed by threonyl-tRNA synthetase: thrS (K0H60_10315).
  L-Tryptophan => L-Tryptophanyl-tRNA(Trp). ATP + L-Tryptophan + tRNA(Trp) <=> AMP + Diphosphate + L-Tryptophanyl-tRNA(Trp) (R03664, EC 6.1.1.2). Catalysed by tryptophanyl-tRNA synthetase: trpS (K0H60_19400).
  L-Valine => L-Valyl-tRNA(Val). ATP + L-Valine + tRNA(Val) <=> AMP + Diphosphate + L-Valyl-tRNA(Val) (R03665, EC 6.1.1.9). Catalysed by valyl-tRNA synthetase: K0H60_06060.
  L-Aspartate => L-Aspartyl-tRNA(Asp). tRNA(Asp) + L-Aspartate + ATP <=> L-Aspartyl-tRNA(Asp) + Diphosphate + AMP (R05577, EC 6.1.1.12). Catalysed by aspartyl-tRNA synthetase: aspS (K0H60_09920).
  L-Glutamate => L-Glutamyl-tRNA(Glu). tRNA(Glu) + L-Glutamate + ATP <=> L-Glutamyl-tRNA(Glu) + Diphosphate + AMP (R05578, EC 6.1.1.17). Catalysed by glutamyl-tRNA synthetase: gltX (K0H60_07365).
  L-Serine => L-Seryl-tRNA(Sec). ATP + L-Serine + tRNA(Sec) <=> AMP + Diphosphate + L-Seryl-tRNA(Sec) (R08218, EC 6.1.1.11). Catalysed by seryl-tRNA synthetase: serS.
  L-Seryl-tRNA(Sec) => L-Selenocysteinyl-tRNA(Sec). L-Seryl-tRNA(Sec) + Selenophosphoric acid <=> L-Selenocysteinyl-tRNA(Sec) + Orthophosphate (R08219, EC 2.9.1.1). Catalysed by L-seryl-tRNA(Ser) seleniumtransferase: selA (K0H60_00755).

[Other genes on the map]
  K0H60_01175: tRNA-Ala [K14218]
  K0H60_07370: tRNA-Ala [K14218]
  K0H60_07380: tRNA-Ala [K14218]
  K0H60_08230: tRNA-Ala [K14218]
  K0H60_18735: tRNA-Ala [K14218]
  K0H60_02165: tRNA-Arg [K14219]
  K0H60_06025: tRNA-Arg [K14219]
  K0H60_06030: tRNA-Arg [K14219]
  K0H60_06035: tRNA-Arg [K14219]
  K0H60_06040: tRNA-Arg [K14219]
  K0H60_06045: tRNA-Arg [K14219]
  K0H60_06055: tRNA-Arg [K14219]
  K0H60_06780: tRNA-Arg [K14219]
  K0H60_13435: tRNA-Arg [K14219]
  K0H60_10900: tRNA-Asn [K14220]
  K0H60_10905: tRNA-Asn [K14220]
  K0H60_10910: tRNA-Asn [K14220]
  K0H60_10915: tRNA-Asn [K14220]
  K0H60_10920: tRNA-Asn [K14220]
  K0H60_00445: tRNA-Asp [K14221]
  K0H60_01505: tRNA-Asp [K14221]
  K0H60_11600: tRNA-Asp [K14221]
  K0H60_11605: tRNA-Asp [K14221]
  K0H60_08410: tRNA-Cys [K14222]
  K0H60_10665: tRNA-Cys [K14222]
  K0H60_05355: tRNA-Gln [K14223]
  K0H60_05360: tRNA-Gln [K14223]
  K0H60_05375: tRNA-Gln [K14223]
  K0H60_07375: tRNA-Glu [K14224]
  K0H60_07385: tRNA-Glu [K14224]
  K0H60_07390: tRNA-Glu [K14224]
  K0H60_07395: tRNA-Glu [K14224]
  K0H60_07400: tRNA-Glu [K14224]
  K0H60_07405: tRNA-Glu [K14224]
  K0H60_07410: tRNA-Glu [K14224]
  K0H60_01215: tRNA-Gly [K14225]
  K0H60_03245: tRNA-Gly [K14225]
  K0H60_03250: tRNA-Gly [K14225]
  K0H60_03255: tRNA-Gly [K14225]
  K0H60_03260: tRNA-Gly [K14225]
  K0H60_08405: tRNA-Gly [K14225]
  K0H60_10670: tRNA-Gly [K14225]
  K0H60_02170: tRNA-His [K14226]
  K0H60_13430: tRNA-His [K14226]
  K0H60_01170: tRNA-Ile [K14227]
  K0H60_08225: tRNA-Ile [K14227]
  K0H60_18740: tRNA-Ile [K14227]
  K0H60_03985: tRNA-Leu [K14228]
  K0H60_05350: tRNA-Leu [K14228]
  K0H60_05370: tRNA-Leu [K14228]
  K0H60_05455: tRNA-Leu [K14228]
  K0H60_08415: tRNA-Leu [K14228]
  K0H60_08420: tRNA-Leu [K14228]
  K0H60_10660: tRNA-Leu [K14228]
  K0H60_15905: tRNA-Leu [K14228]
  K0H60_15910: tRNA-Leu [K14228]
  K0H60_12740: tRNA-Lys [K14229]
  K0H60_12745: tRNA-Lys [K14229]
  K0H60_12750: tRNA-Lys [K14229]
  K0H60_12755: tRNA-Lys [K14229]
  K0H60_12760: tRNA-Lys [K14229]
  K0H60_12765: tRNA-Lys [K14229]
  K0H60_12770: tRNA-Lys [K14229]
  K0H60_05345: tRNA-Met [K14230]
  K0H60_05365: tRNA-Met [K14230]
  K0H60_05460: tRNA-Met [K14230]
  K0H60_08330: tRNA-Met [K14230]
  K0H60_08335: tRNA-Met [K14230]
  K0H60_08340: tRNA-Met [K14230]
  K0H60_15455: tRNA-Ile [K14230]
  K0H60_06300: tRNA-Phe [K14231]
  K0H60_06310: tRNA-Phe [K14231]
  K0H60_15900: tRNA-Phe [K14231]
  K0H60_02175: tRNA-Pro [K14232]
  K0H60_02180: tRNA-Pro [K14232]
  K0H60_12245: tRNA-Pro [K14232]
  K0H60_13440: tRNA-Pro [K14232]
  K0H60_06020: tRNA-Ser [K14233]
  K0H60_06050: tRNA-Ser [K14233]
  K0H60_08380: tRNA-Ser [K14233]
  K0H60_08385: tRNA-Ser [K14233]
  K0H60_09280: tRNA-Ser [K14233]
  K0H60_10410: tRNA-Ser [K14233]
  K0H60_01205: tRNA-Thr [K14234]
  K0H60_01220: tRNA-Thr [K14234]
  K0H60_06295: tRNA-Thr [K14234]
  K0H60_06305: tRNA-Thr [K14234]
  K0H60_18720: tRNA-Thr [K14234]
  K0H60_05185: tRNA-Trp [K14235]
  K0H60_01210: tRNA-Tyr [K14236]
  K0H60_10860: tRNA-Tyr [K14236]
  K0H60_10865: tRNA-Tyr [K14236]
  K0H60_10870: tRNA-Tyr [K14236]
  K0H60_07335: tRNA-Val [K14237]
  K0H60_07340: tRNA-Val [K14237]
  K0H60_07345: tRNA-Val [K14237]
  K0H60_07350: tRNA-Val [K14237]
  K0H60_07355: tRNA-Val [K14237]
  K0H60_07360: tRNA-Val [K14237]
  K0H60_10285: tRNA-Val [K14237]
  K0H60_10290: tRNA-Val [K14237]
  K0H60_00765: tRNA-Sec [K14238]
